Pyruvate metabolism - Limnohabitans sp. 63ED37-2
KEGG pathway lih00620
Organism: Limnohabitans sp. 63ED37-2 (Prokaryotes > Bacteria > Betaproteobacteria > Limnohabitans)
The steps and any description are KEGG's general ones. This genome's genes are matched to them by orthology.
Class: Metabolism > Carbohydrate metabolism

[Pyruvate oxidation, pyruvate => acetyl-CoA (module M00307, complete in this genome)]
1. Pyruvate + Thiamin diphosphate => 2-(alpha-Hydroxyethyl)thiamine diphosphate. Pyruvate + Thiamin diphosphate <=> 2-(alpha-Hydroxyethyl)thiamine diphosphate + CO2 (R00014, EC 1.2.4.1). Catalysed by pyruvate dehydrogenase E1 component: aceE_1 (L63ED372_00241), aceE_2 (L63ED372_01194).
2. 2-(alpha-Hydroxyethyl)thiamine diphosphate + Enzyme N6-(lipoyl)lysine <=> [Dihydrolipoyllysine-residue acetyltransferase] S-acetyldihydrolipoyllysine + Thiamin diphosphate (R03270, EC 1.2.4.1). Catalysed by pyruvate dehydrogenase E1 component: aceE_1, aceE_2.
3. [Dihydrolipoyllysine-residue acetyltransferase] S-acetyldihydrolipoyllysine <=> Acetyl-CoA + Enzyme N6-(dihydrolipoyl)lysine. Acetyl-CoA + Enzyme N6-(dihydrolipoyl)lysine <=> CoA + [Dihydrolipoyllysine-residue acetyltransferase] S-acetyldihydrolipoyllysine (R02569, EC 2.3.1.12). Catalysed by pyruvate dehydrogenase E2 component (dihydrolipoyllysine-residue acetyltransferase): aceF (L63ED372_01195).
- Alternative to steps 1-3: Pyruvate => Acetyl-CoA. Pyruvate + CoA + NAD+ <=> Acetyl-CoA + CO2 + NADH + H+ (R00209, EC 1.2.1.104). Catalysed by pyruvate dehydrogenase E1 component: aceE_1, aceE_2; dihydrolipoyl dehydrogenase: lpdA (L63ED372_01196), lpd (L63ED372_01242); pyruvate dehydrogenase E2 component (dihydrolipoyllysine-residue acetyltransferase): aceF.
4. Enzyme N6-(dihydrolipoyl)lysine <=> Enzyme N6-(lipoyl)lysine. Enzyme N6-(dihydrolipoyl)lysine + NAD+ <=> Enzyme N6-(lipoyl)lysine + NADH + H+ (R07618, EC 1.8.1.4). Catalysed by dihydrolipoyl dehydrogenase: lpdA, lpd.

[CAM (Crassulacean acid metabolism), dark (module M00168, complete in this genome)]
1. Phosphoenolpyruvate + CO2 => Oxaloacetate. Orthophosphate + Oxaloacetate <=> H2O + Phosphoenolpyruvate + CO2 (R00345, EC 4.1.1.31). Catalysed by phosphoenolpyruvate carboxylase: ppc (L63ED372_00799).
2. Oxaloacetate <=> (S)-Malate. (S)-Malate + NAD+ <=> Oxaloacetate + NADH + H+ (R00342, EC 1.1.1.37). Catalysed by malate dehydrogenase: mdh (L63ED372_01915).

[Further reactions]
- (S)-Malate <=> Pyruvate + CO2. (S)-Malate + NADP+ <=> Pyruvate + CO2 + NADPH + H+ (R00216, EC 1.1.1.40). Catalysed by malate dehydrogenase (oxaloacetate-decarboxylating)(NADP+): maeB (L63ED372_03215).
- Pyruvate <=> Phosphoenolpyruvate. ATP + Pyruvate + H2O <=> AMP + Phosphoenolpyruvate + Orthophosphate (R00199, EC 2.7.9.2). Catalysed by pyruvate, water dikinase: ppsA (L63ED372_01534).
- Phosphoenolpyruvate => Pyruvate. ATP + Pyruvate <=> ADP + Phosphoenolpyruvate (R00200, EC 2.7.1.40). Catalysed by pyruvate kinase: pykA (L63ED372_00158).
- Acetate <=> Acetyl adenylate. ATP + Acetate <=> Diphosphate + Acetyl adenylate (R00316, EC 6.2.1.1). Catalysed by acetyl-CoA synthetase: acsA_1 (L63ED372_01051), acsA_3 (L63ED372_01330), acsA_4 (L63ED372_01862).
- Acetyl adenylate <=> Acetyl-CoA. Acetyl adenylate + CoA <=> AMP + Acetyl-CoA (R00236, EC 6.2.1.1). Catalysed by acetyl-CoA synthetase: acsA_1, acsA_3, acsA_4.
- Acetyl-CoA => Acetoacetyl-CoA. 2 Acetyl-CoA <=> CoA + Acetoacetyl-CoA (R00238, EC 2.3.1.9). Catalysed by acetyl-CoA C-acetyltransferase: fadA_1 (L63ED372_00604), bktB_1 (L63ED372_00987), bktB_2 (L63ED372_01857), phbA (L63ED372_01993), thlA (L63ED372_03170).
- Acetyl-CoA => (S)-Malate. (S)-Malate + CoA <=> Acetyl-CoA + H2O + Glyoxylate (R00472, EC 2.3.3.9). Catalysed by malate synthase: glcB (L63ED372_00078).
- Acetyl-CoA => Malonyl-CoA. ATP + Acetyl-CoA + HCO3- <=> ADP + Orthophosphate + Malonyl-CoA (R00742, EC 6.4.1.2). Catalysed by acetyl-CoA carboxylase, biotin carboxylase subunit: accC (L63ED372_02484); acetyl-CoA carboxylase carboxyl transferase subunit alpha: accA (L63ED372_01634); acetyl-CoA carboxylase carboxyl transferase subunit beta: accD (L63ED372_00834); acetyl-CoA carboxylase biotin carboxyl carrier protein: accB (L63ED372_02485).
- Acetyl-CoA => alpha-Isopropylmalate. alpha-Isopropylmalate + CoA <=> Acetyl-CoA + 3-Methyl-2-oxobutanoic acid + H2O (R01213, EC 2.3.3.13). Catalysed by 2-isopropylmalate synthase: leuA (L63ED372_02001).
- (R)-Lactate => Pyruvate. (R)-Lactate + 2 Ferricytochrome c <=> Pyruvate + 2 Ferrocytochrome c + 2 H+ (R00197, EC 1.1.2.4). Catalysed by D-lactate dehydrogenase (cytochrome): L63ED372_02986.
- Phosphoenolpyruvate => Pyruvate. Nucleoside triphosphate + Pyruvate <=> NDP + Phosphoenolpyruvate (R02320, EC 2.7.1.40). Catalysed by pyruvate kinase: pykA.
- Oxaloacetate <=> Phosphoenolpyruvate. GTP + Oxaloacetate <=> GDP + Phosphoenolpyruvate + CO2 (R00431, EC 4.1.1.32). Catalysed by phosphoenolpyruvate carboxykinase (GTP): pckG (L63ED372_02935).
- Oxaloacetate <=> Phosphoenolpyruvate. ITP + Oxaloacetate <=> IDP + Phosphoenolpyruvate + CO2 (R00726, EC 4.1.1.32). Catalysed by phosphoenolpyruvate carboxykinase (GTP): pckG.
- (S)-Malate <=> Fumarate. (S)-Malate <=> Fumarate + H2O (R01082, EC 4.2.1.2). Catalysed by fumarate hydratase, class I: fumB (L63ED372_01049).
- (S)-Lactate => Pyruvate. (S)-Lactate + 2 Ferricytochrome c <=> Pyruvate + 2 Ferrocytochrome c + 2 H+ (R00196, EC 1.1.2.3). Catalysed by L-lactate dehydrogenase (cytochrome): lldD_2 (L63ED372_02045).
- Acetaldehyde <=> Acetyl-CoA. Acetaldehyde + CoA + NAD+ <=> Acetyl-CoA + NADH + H+ (R00228, EC 1.2.1.10). Catalysed by acetaldehyde dehydrogenase (acetylating): adhE_1 (L63ED372_00186).
- Acetaldehyde <=> Acetate. Acetaldehyde + NAD+ + H2O <=> Acetate + NADH + H+ (R00710, EC 1.2.1.3). Catalysed by aldehyde dehydrogenase (NAD+): puuC_2 (L63ED372_02015).
- (R)-S-Lactoylglutathione => (R)-Lactate. (R)-S-Lactoylglutathione + H2O <=> Glutathione + (R)-Lactate (R01736, EC 3.1.2.6). Catalysed by hydroxyacylglutathione hydrolase: gloB_2 (L63ED372_02023), L63ED372_02790.
- (R)-Lactaldehyde <=> Methylglyoxal. (R)-Lactaldehyde + NAD+ <=> Methylglyoxal + NADH + H+ (R02527, EC 1.1.1.79). Catalysed by glyoxylate/hydroxypyruvate reductase: ghrA (L63ED372_03186).
- (R)-S-Lactoylglutathione <=> Methylglyoxal. (R)-S-Lactoylglutathione <=> Glutathione + Methylglyoxal (R02530, EC 4.4.1.5). Catalysed by lactoylglutathione lyase: gloA (L63ED372_00914), L63ED372_01983.

[Other genes on the map]
- ghrB_2 (L63ED372_01081): Glyoxylate/hydroxypyruvate reductase B [K00090; EC 1.1.1.79, 1.1.1.81, 1.1.1.215]

[Compounds on the reference map, across all species]
Pyruvate; Acetyl-CoA; Acetate; Oxaloacetate; Succinate; Formate; Thiamin diphosphate; Phosphoenolpyruvate; Malonyl-CoA; Acetaldehyde; Fumarate; (S)-Malate; (S)-Lactate; Acetyl phosphate; (R)-Lactate; Acetoacetyl-CoA; (S)-Lactaldehyde; Ethanol; Methylglyoxal; (R)-Lactaldehyde; (R)-2-Hydroxybutane-1,2,4-tricarboxylate; (R)-2-Ethylmalate; alpha-Isopropylmalate; Acetylenedicarboxylate; (R)-S-Lactoylglutathione; 2-Hydroxyethylenedicarboxylate; 2-(alpha-Hydroxyethyl)thiamine diphosphate; Acetyl adenylate; 2-Propylmalate; Enzyme N6-(lipoyl)lysine; Enzyme N6-(dihydrolipoyl)lysine; [Dihydrolipoyllysine-residue acetyltransferase] S-acetyldihydrolipoyllysine

[Modules complete in this genome]
- CAM (Crassulacean acid metabolism), dark (M00168)
- Pyruvate oxidation, pyruvate => acetyl-CoA (M00307)

[Related pathways]
- Glycolysis / Gluconeogenesis; Citrate cycle (TCA cycle); Fatty acid biosynthesis; Alanine, aspartate and glutamate metabolism; Glycine, serine and threonine metabolism; Valine, leucine and isoleucine biosynthesis; Lysine biosynthesis; Glyoxylate and dicarboxylate metabolism; Propanoate metabolism; Butanoate metabolism; Nicotinate and nicotinamide metabolism
